L-leucine biosynthesis in Tulasnella calospora MUT 4182

Class: Amino-acid biosynthesis. Proteins placed by automatic annotation (unreviewed entries).

Sub-pathway: L-leucine from 3-methyl-2-oxobutanoate
Step 2 of 4: 3-isopropylmalate dehydratase (EC 4.2.1.33). Genes: M407DRAFT_241947 (A0A0C3LAW3)
  (2R,3S)-3-isopropylmalate = (2S)-2-isopropylmalate [RHEA:32287]
Step 3 of 4: 3-isopropylmalate dehydrogenase (EC 1.1.1.85). Genes: M407DRAFT_84625 (A0A0C3Q3T1), M407DRAFT_4321 (A0A0C3QVU8)
  (2R,3S)-3-isopropylmalate + NAD(+) = 4-methyl-2-oxopentanoate + CO2 + NADH [RHEA:32271]
